Organism: Leeuwenhoekiella blandensis MED217. Proteins placed by automatic annotation (unreviewed entries).

Member: apolipoprotein N-acyltransferase (EC 2.3.1.269). Genes: lnt (MED217_14435, A3XGK4)
  N-terminal S-1,2-diacyl-sn-glyceryl-L-cysteinyl-[lipoprotein] + a glycerophospholipid = N-acyl-S-1,2-diacyl-sn-glyceryl-L-cysteinyl-[lipoprotein] + a 2-acyl-sn-glycero-3-phospholipid + H(+) [RHEA:48228]

Pathway: lipoprotein biosynthesis (N-acyl transfer) (protein modification) in Leeuwenhoekiella blandensis MED217.
